One subsystem of AGORA2 Lachnospiraceae nov ERR171283, a genome-scale metabolic model of Lachnospiraceae nov ERR171283, version 2.01: 4 reactions and 11 genes.
Reactions are grouped by the subsystem they have in other AGORA2 strains.

1. b-galactosidase, EC 3.2.1.23
   H2O + Lactose -> D-Galactose + D-glucose  (cytoplasm)
   Genes: ERR171283.contigs.RAST.CDS.1596 or ERR171283.contigs.RAST.CDS.158 or ERR171283.contigs.RAST.CDS.1205 or ERR171283.contigs.RAST.CDS.1786 or ERR171283.contigs.RAST.CDS.1595 or ERR171283.contigs.RAST.CDS.1325

2. Galactokinase, EC 2.7.1.6
   ATP + D-Galactose -> ADP + D-galactopyranose 1-phosphate + H+  (cytoplasm)
   Genes: ERR171283.contigs.RAST.CDS.2128

3. Galactose-1-Phosphate Uridylyltransferase, EC 2.7.7.10, 2.7.7.64
   D-galactopyranose 1-phosphate + H+ + UTP <-> Diphosphate + UDP-D-galactose(2-)  (cytoplasm)
   Genes: ERR171283.contigs.RAST.CDS.2127

4. UDPglucose 4-Epimerase, EC 5.1.3.2
   UDPglucose <-> UDP-D-galactose(2-)  (cytoplasm)
   Genes: ERR171283.contigs.RAST.CDS.378 or ERR171283.contigs.RAST.CDS.3230 or ERR171283.contigs.RAST.CDS.827

Genes: ERR171283.contigs.RAST.CDS.2128, ERR171283.contigs.RAST.CDS.2127, ERR171283.contigs.RAST.CDS.1596, ERR171283.contigs.RAST.CDS.158, ERR171283.contigs.RAST.CDS.1205, ERR171283.contigs.RAST.CDS.1786, ERR171283.contigs.RAST.CDS.1595, ERR171283.contigs.RAST.CDS.1325, ERR171283.contigs.RAST.CDS.378, ERR171283.contigs.RAST.CDS.3230, ERR171283.contigs.RAST.CDS.827

Subsystem: Galactose metabolism